A KEGG organism pathway
Organism: Brevundimonas sp. AJA228-03 (Prokaryotes > Bacteria > Alphaproteobacteria > Brevundimonas)
Derived from the reference map by orthology, which does not show that the pathway is active here.

Genes
* HZ989_12830: D-alanine--D-alanine ligase [K01921; EC 6.3.2.4]
* alr (HZ989_09145): alanine racemase [K01775; EC 5.1.1.1]
* murF (HZ989_05910): UDP-N-acetylmuramoyl-tripeptide--D-alanyl-D-alanine ligase [K01929; EC 6.3.2.10]
* HZ989_05905: phospho-N-acetylmuramoyl-pentapeptide-transferase [K01000; EC 2.7.8.13]
* murG (HZ989_05960): undecaprenyldiphospho-muramoylpentapeptide beta-N-acetylglucosaminyltransferase [K02563; EC 2.4.1.227]

This pathway is Vancomycin resistance - Brevundimonas sp. AJA228-03.
KEGG pathway brea01502
Class: Human Diseases > Drug resistance: antimicrobial
